Organism: Bartonella rattimassiliensis 15908. Proteins placed by automatic annotation (unreviewed entries).

Other members. Genes: acpP (MCY_00768, J0QU72)

Pathway: KDO(2)-lipid A biosynthesis (glycolipid biosynthesis) in Bartonella rattimassiliensis 15908.
